Organism: Geobacter pickeringii. Proteins placed by automatic annotation (unreviewed entries).

Sub-pathway: L-tryptophan from chorismate
Step 1 of 5: anthranilate synthase (EC 4.1.3.27). Genes: trpE (GPICK_11815, A0A0B5BB07)
  chorismate + L-glutamine = anthranilate + pyruvate + L-glutamate + H(+) [RHEA:21732]
Step 2 of 5: anthranilate phosphoribosyltransferase (EC 2.4.2.18). Genes: trpD (GPICK_11805, A0A0B5BIS1)
  N-(5-phospho-beta-D-ribosyl)anthranilate + diphosphate = 5-phospho-alpha-D-ribose 1-diphosphate + anthranilate [RHEA:11768]
Step 3 of 5: phosphoribosylanthranilate isomerase (EC 5.3.1.24). Genes: trpF (GPICK_11790, A0A0B5BLI2)
  N-(5-phospho-beta-D-ribosyl)anthranilate = 1-(2-carboxyphenylamino)-1-deoxy-D-ribulose 5-phosphate [RHEA:21540]
Step 4 of 5: indole-3-glycerol-phosphate synthase (EC 4.1.1.48). Genes: trpC (GPICK_11800, A0A0B5BHJ4)
  1-(2-carboxyphenylamino)-1-deoxy-D-ribulose 5-phosphate + H(+) = (1S,2R)-1-C-(indol-3-yl)glycerol 3-phosphate + CO2 + H2O [RHEA:23476]
Step 5 of 5: tryptophan synthase (EC 4.2.1.20). Genes: trpA (GPICK_11760, A0A0B5BAZ9), trpB (GPICK_11785, A0A0B5BB03), trpB (GPICK_11795, A0A0B5BFM9)
  (1S,2R)-1-C-(indol-3-yl)glycerol 3-phosphate + L-serine = D-glyceraldehyde 3-phosphate + L-tryptophan + H2O [RHEA:10532]

Pathway: L-tryptophan biosynthesis (amino-acid biosynthesis) in Geobacter pickeringii.
